Organism: Microchloropsis gaditana. Proteins placed by automatic annotation (unreviewed entries).

Other members. Genes: Naga_100165g9 (W7TJE0)

Pathway: L-lysine degradation via saccharopine pathway (amino-acid degradation) in Microchloropsis gaditana.
